EMBL GEMs Flaviramulus ichthyoenteri Th78: PHAs Metabolism
Organism: Flaviramulus ichthyoenteri Th78
10 reactions and 2 genes.
The model file names no subsystems; reactions are grouped by the subsystem or pathway that their identifiers have in BiGG, VMH, KEGG or MetaCyc, so a group may be only a fragment of its pathway.

reaction | equation | compartment | EC | gene rule | PMID
3HAACOAT100: 3 Hydroxyacyl ACPCoA Transacylase | (R)-3-Hydroxydecanoyl-[acyl-carrier protein] + CoA <-> Acyl carrier protein + (R)-Hydroxydecanoyl-CoA | cytosol | - | WP_034042942.1 | -
3HAACOAT120: 3 Hydroxyacyl ACPCoA Transacylase | (R)-3-Hydroxydodecanoyl-[acyl-carrier protein] + CoA <-> Acyl carrier protein + (R)-3-Hydroxydodecanoyl-CoA | cytosol | - | WP_034042942.1 | -
3HAACOAT140: 3 Hydroxyacyl ACPCoA Transacylase | (R)-3-Hydroxytetradecanoyl-[acyl-carrier protein] + CoA <-> Acyl carrier protein + (R)-3-hydroxytetradecanoyl-coa | cytosol | - | WP_034042942.1 | -
3HAACOAT60: 3 Hydroxyacyl ACPCoA Transacylase | (R)-3-Hydroxyhexanoyl-[acyl-carrier protein] + CoA <-> Acyl carrier protein + (R)-Hydroxyhexanoyl-CoA | cytosol | - | WP_034042942.1 | -
3HAACOAT80: 3 Hydroxyacyl ACPCoA Transacylase | (R)-3-Hydroxyoctanoyl-[acyl-carrier protein] + CoA <-> Acyl carrier protein + (R)-Hydroxyoctanoyl-CoA | cytosol | - | WP_034042942.1 | -
RHACOAR80: 3R  3 Hydroxyacyl CoANADP oxidoreductase | 3-Oxooctanoyl-CoA + H+ + NADPH <-> NADP+ + (R)-Hydroxyoctanoyl-CoA | cytosol | 1.1.1.36 | WP_034040851.1 | -
RHACOAR60: 3R  3 Hydroxyacyl CoANADP oxidoreductase | 3-Oxohexanoyl-CoA + H+ + NADPH <-> NADP+ + (R)-Hydroxyhexanoyl-CoA | cytosol | 1.1.1.36 | WP_034040851.1 | -
RHACOAR140: 3R  3 Hydroxyacyl CoANADP oxidoreductase | 3-Oxotetradecanoyl-CoA + H+ + NADPH <-> NADP+ + (R)-3-hydroxytetradecanoyl-coa | cytosol | 1.1.1.36 | WP_034040851.1 | -
RHACOAR120: R  Hydroxyacyl CoANADP oxidoreductase | 3-Oxododecanoyl-CoA + H+ + NADPH <-> NADP+ + (R)-3-Hydroxydodecanoyl-CoA | cytosol | - | WP_034040851.1 | -
RHACOAR100: 3R  3 Hydroxyacyl CoANADP oxidoreductase | 3-Oxodecanoyl-CoA + H+ + NADPH <-> NADP+ + (R)-Hydroxydecanoyl-CoA | cytosol | 1.1.1.36 | WP_034040851.1 | -